A KEGG organism pathway
Organism: Gordonia sp. KTR9 (Prokaryotes > Bacteria > Actinomycetota > Gordonia)
Derived from the reference map by orthology, which does not show that the pathway is active here.

Reactions
- 3-Hydroxy-3-(4-methylpent-3-en-1-yl)glutaryl-CoA => 7-Methyl-3-oxo-6-octenoyl-CoA. 3-Hydroxy-3-(4-methylpent-3-en-1-yl)glutaryl-CoA <=> 7-Methyl-3-oxo-6-octenoyl-CoA + Acetate (R08090, EC 4.1.3.4). Catalysed by hydroxymethylglutaryl-CoA lyase: KTR9_2735.
- 7-Methyl-3-oxo-6-octenoyl-CoA => 5-Methylhex-4-enoyl-CoA. 7-Methyl-3-oxo-6-octenoyl-CoA + CoA <=> 5-Methylhex-4-enoyl-CoA + Acetyl-CoA (R08091, EC 2.3.1.16). Catalysed by acetyl-CoA acyltransferase: KTR9_0376, KTR9_1437, KTR9_1550, KTR9_2584, KTR9_2791, fadA5 (KTR9_3903), fadA6 (KTR9_3922).
- (2E)-5-Methylhexa-2,4-dienoyl-CoA => 3-Hydroxy-5-methylhex-4-enoyl-CoA. (2E)-5-Methylhexa-2,4-dienoyl-CoA + H2O <=> 3-Hydroxy-5-methylhex-4-enoyl-CoA (R08093, EC 4.2.1.17). Catalysed by enoyl-CoA hydratase: KTR9_0809, KTR9_3312, KTR9_4097; 3-hydroxyacyl-CoA dehydrogenase / enoyl-CoA hydratase / 3-hydroxybutyryl-CoA epimerase: KTR9_4411.
- 3-Hydroxy-5-methylhex-4-enoyl-CoA => 5-Methyl-3-oxo-4-hexenoyl-CoA. 3-Hydroxy-5-methylhex-4-enoyl-CoA + NAD+ <=> 5-Methyl-3-oxo-4-hexenoyl-CoA + NADH + H+ (R08094, EC 1.1.1.35). Catalysed by 3-hydroxyacyl-CoA dehydrogenase / enoyl-CoA hydratase / 3-hydroxybutyryl-CoA epimerase: KTR9_4411.
- 5-Methyl-3-oxo-4-hexenoyl-CoA => 3-Methylcrotonyl-CoA. 5-Methyl-3-oxo-4-hexenoyl-CoA + CoA <=> 3-Methylcrotonyl-CoA + Acetyl-CoA (R08095, EC 2.3.1.16). Catalysed by acetyl-CoA acyltransferase: KTR9_0376, KTR9_1437, KTR9_1550, KTR9_2584, KTR9_2791, fadA5, fadA6.
- cis-2-Methyl-5-isopropylhexa-2,5-dienoyl-CoA => 3-Hydroxy-2,6-dimethyl-5-methylene-heptanoyl-CoA. cis-2-Methyl-5-isopropylhexa-2,5-dienoyl-CoA + H2O <=> 3-Hydroxy-2,6-dimethyl-5-methylene-heptanoyl-CoA (R06411, EC 4.2.1.17). Catalysed by enoyl-CoA hydratase: KTR9_0809, KTR9_3312, KTR9_4097; 3-hydroxyacyl-CoA dehydrogenase / enoyl-CoA hydratase / 3-hydroxybutyryl-CoA epimerase: KTR9_4411.
- trans-2-Methyl-5-isopropylhexa-2,5-dienoyl-CoA => 3-Hydroxy-2,6-dimethyl-5-methylene-heptanoyl-CoA. trans-2-Methyl-5-isopropylhexa-2,5-dienoyl-CoA + H2O <=> 3-Hydroxy-2,6-dimethyl-5-methylene-heptanoyl-CoA (R06412, EC 4.2.1.17). Catalysed by enoyl-CoA hydratase: KTR9_0809, KTR9_3312, KTR9_4097; 3-hydroxyacyl-CoA dehydrogenase / enoyl-CoA hydratase / 3-hydroxybutyryl-CoA epimerase: KTR9_4411.
- Links (R)-(+)-Citronellal and Citronellate. (R)-(+)-Citronellal + NAD+ + H2O <=> Citronellate + NADH + H+ (R08087, EC 1.2.1.-). Catalysed by citronellol/citronellal dehydrogenase: KTR9_2833.
- Links (S)-(-)-Citronellal and Citronellate. (S)-(-)-Citronellal + NAD+ + H2O <=> Citronellate + NADH + H+ (R08096, EC 1.2.1.-). Catalysed by citronellol/citronellal dehydrogenase: KTR9_2833.
- Links beta-Citronellol and (R)-(+)-Citronellal. beta-Citronellol + NAD+ <=> (R)-(+)-Citronellal + NADH + H+ (R10125, EC 1.1.1.-). Catalysed by citronellol/citronellal dehydrogenase: KTR9_2833.
- Links (-)-Citronellol and (S)-(-)-Citronellal. (-)-Citronellol + NAD+ <=> (S)-(-)-Citronellal + NADH + H+ (R10126, EC 1.1.1.-). Catalysed by citronellol/citronellal dehydrogenase: KTR9_2833.

This pathway is Pinene, camphor and geraniol degradation - Gordonia sp. KTR9.
KEGG pathway gor00907
Class: Metabolism > Metabolism of terpenoids and polyketides
